A KEGG organism pathway
Organism: Protaetiibacter sp. SSC-01 (Prokaryotes > Bacteria > Actinomycetota > Protaetiibacter)
The steps and any description are KEGG's general ones. This genome's genes are matched to them by orthology.
Only part of this genome's gene assignments is listed here.

Genes
  mnmA (H4J02_04945): tRNA-uridine 2-sulfurtransferase [K00566; EC 2.8.1.13]

The pathway described above: Sulfur relay system - Protaetiibacter sp. SSC-01
KEGG pathway proa04122
Class: Genetic Information Processing > Folding, sorting and degradation
